CDP-diacylglycerol biosynthesis in Chenopodium quinoa

Class: Phospholipid metabolism. Proteins placed by automatic annotation (unreviewed entries).

Sub-pathway: CDP-diacylglycerol from sn-glycerol 3-phosphate
Step 1 of 3: glycerol-3-phosphate 1-O-acyltransferase (EC 2.3.1.15). Genes: AUR62007353 (A0A803L664), AUR62018641 (A0A803LTU7)
  sn-glycerol 3-phosphate + an acyl-CoA = a 1-acyl-sn-glycero-3-phosphate + CoA [RHEA:15325]
Step 2 of 3: 1-acylglycerol-3-phosphate O-acyltransferase (EC 2.3.1.51). Genes: AUR62000108 (A0A803KM52), LOC110698499 (A0A803LDV3), LOC110705050 (A0A803LP23), AUR62025993 (A0A803MA76), LOC110686394 (A0A803MRF7), LOC110711231 (A0A803N7B3)
  a 1-acyl-sn-glycero-3-phosphate + an acyl-CoA = a 1,2-diacyl-sn-glycero-3-phosphate + CoA [RHEA:19709]
Step 3 of 3: phosphatidate cytidylyltransferase (EC 2.7.7.41). Genes: AUR62001110 (A0A803KQ04), AUR62008934 (A0A803LAP5), AUR62011584 (A0A803LEH8), LOC110703293 (A0A803LN68), AUR62034758 (A0A803MT57)
  a 1,2-diacyl-sn-glycero-3-phosphate + CTP + H(+) = a CDP-1,2-diacyl-sn-glycerol + diphosphate [RHEA:16229]

Not placed at a step:
Other members. Genes: AUR62014528 (A0A803LKN1), LOC110726085 (A0A803MXJ0)
